Isoleucine, leucine, valine biosynthesis in Edaphobacter flagellatus HZ411

Genome GCF_025264665.1 (Acidobacteriota); 10 of 11 orthologous groups present.

- IlvA, Threonine deaminase (COG1171; EC 4.3.1.19): KFE13_RS06745 (WP_260706400.1, 343 aa), KFE13_RS09105 (WP_260706853.1, 413 aa), KFE13_RS12275 (WP_260703408.1, 326 aa)
- IlvB, Acetolactate synthase large subunit (COG0028; EC 2.2.1.6): KFE13_RS05400 (WP_260706914.1, 595 aa)
- IlvH, Acetolactate synthase small subunit (COG0440; EC 2.2.1.6): KFE13_RS05410 (WP_260706145.1, 205 aa)
- IlvC, Ketol-acid reductoisomerase (COG0059; EC 1.1.1.86): KFE13_RS05415 (WP_260706146.1, 341 aa)
- IlvD, Dihydroxyacid dehydratase (COG0129; EC 4.2.1.9): KFE13_RS05395 (WP_260706143.1, 566 aa)
- LeuA, Isopropylmalate synthase (COG0119; EC 2.3.3.13): KFE13_RS05365 (WP_260706913.1, 391 aa), KFE13_RS16120 (WP_260704398.1, 287 aa)
- LeuC, 3-isopropylmalate dehydratase large subunit (COG0065; EC 4.2.1.33): KFE13_RS05385 (WP_260706141.1, 477 aa)
- LeuD, 3-isopropylmalate dehydratase small subunit (COG0066; EC 4.2.1.33): KFE13_RS05390 (WP_260706142.1, 211 aa)
- IlvE, Branched-chain amino acid aminotransferase (COG0115; EC 2.6.1.42): KFE13_RS12215 (WP_260703397.1, 646 aa), KFE13_RS13605 (WP_260703655.1, 313 aa)
- AspB, Alanine aminotransferase (COG0436; EC 2.6.1.2): KFE13_RS01250 (WP_260705312.1, 382 aa), KFE13_RS11680 (WP_260703301.1, 398 aa), KFE13_RS14190 (WP_260703761.1, 398 aa), KFE13_RS18030 (WP_260704980.1, 394 aa)
Not found in this genome: TyrB (COG1448)
